Organism: Candidatus Koribacter versatilis Ellin345, genome GCF_000014005.1 (Acidobacteriota); 7 of 8 orthologous groups of one pathway present.

- PlsC, 1-acyl-sn-glycerol-3-phosphate acyltransferase (COG0204; EC 2.3.1.51): ACID345_RS00620 (WP_011520927.1, 269 aa), ACID345_RS13485 (WP_011523420.1, 244 aa), ACID345_RS14735 (WP_011523660.1, 918 aa), ACID345_RS15310 (WP_011523771.1, 854 aa), ACID345_RS21035 (WP_011524851.1, 1155 aa)
  a 1-acyl-sn-glycero-3-phosphate + an acyl-CoA = a 1,2-diacyl-sn-glycero-3-phosphate + CoA
- CdsA, CDP-diglyceride synthetase (COG0575; EC 2.7.7.41): ACID345_RS07300 (WP_011522222.1, 307 aa)
  a 1,2-diacyl-sn-glycero-3-phosphate + CTP + H(+) = a CDP-1,2-diacyl-sn-glycerol + diphosphate
- Cls, Phosphatidylserine/phosphatidylglycerophosphate/cardiolipin synthase (COG1502; EC 2.7.8.8): ACID345_RS02510 (WP_228370725.1, 459 aa), ACID345_RS24450 (WP_011525491.1, 206 aa)
  a CDP-1,2-diacyl-sn-glycerol + L-serine = a 1,2-diacyl-sn-glycero-3-phospho-L-serine + CMP + H(+)
- Psd, Phosphatidylserine decarboxylase (COG0688; EC 4.1.1.65): ACID345_RS12170 (WP_011523162.1, 221 aa)
  a 1,2-diacyl-sn-glycero-3-phospho-L-serine + H(+) = a 1,2-diacyl-sn-glycero-3-phosphoethanolamine + CO2
- PgsA, Phosphatidylglycerophosphate synthase (COG0558; EC 2.7.8.5): ACID345_RS01735 (WP_083763644.1, 211 aa), ACID345_RS02815 (WP_041855377.1, 222 aa), ACID345_RS20720 (WP_011524794.1, 189 aa), ACID345_RS21355 (WP_011524912.1, 222 aa)
  a CDP-1,2-diacyl-sn-glycerol + sn-glycerol 3-phosphate = a 1,2-diacyl-sn-glycero-3-phospho-(1'-sn-glycero-3'-phosphate) + CMP + H(+)
- PgpA, Phosphatidylglycerophosphatase A (COG1267; EC 3.1.3.27): ACID345_RS11025 (WP_011522944.1, 175 aa)
  a 1,2-diacyl-sn-glycero-3-phospho-(1'-sn-glycero-3'-phosphate) + H2O = a 1,2-diacyl-sn-glycero-3-phospho-(1'-sn-glycerol) + phosphate
- PgpB, Membrane-associated phospholipid phosphatase (COG0671; EC 3.1.3.27): ACID345_RS25005 (WP_011521120.1, 305 aa)
  a 1,2-diacyl-sn-glycero-3-phospho-(1'-sn-glycero-3'-phosphate) + H2O = a 1,2-diacyl-sn-glycero-3-phospho-(1'-sn-glycerol) + phosphate
Not found in this genome: PlsB (COG2937)

Pathway or system: Phospholipid biosynthesis.
